AMP biosynthesis via de novo pathway in Eisenbergiella massiliensis

Class: Purine metabolism. Proteins placed by automatic annotation (unreviewed entries).

Sub-pathway: AMP from IMP
Step 1 of 2: adenylosuccinate synthase (EC 6.3.4.4). Genes: purA (DXC51_21065, A0A3E3IUY1)
  IMP + L-aspartate + GTP = N(6)-(1,2-dicarboxyethyl)-AMP + GDP + phosphate + 2 H(+) [RHEA:15753]
Step 2 of 2: adenylosuccinate lyase (EC 4.3.2.2). Genes: DXC51_20990 (A0A3E3HZ74)
  N(6)-(1,2-dicarboxyethyl)-AMP = fumarate + AMP [RHEA:16853]
  (2S)-2-[5-amino-1-(5-phospho-beta-D-ribosyl)imidazole-4-carboxamido]succinate = 5-amino-1-(5-phospho-beta-D-ribosyl)imidazole-4-carboxamide + fumarate [RHEA:23920]
